Organism: Congregibacter litoralis KT71. Proteins placed by automatic annotation (unreviewed entries).

Member: thymidylate synthase (EC 2.1.1.45). Genes: thyA (KT71_05397, A4ABY3)
  dUMP + (6R)-5,10-methylene-5,6,7,8-tetrahydrofolate = 7,8-dihydrofolate + dTMP [RHEA:12104]

Pathway: dTTP biosynthesis (pyrimidine metabolism) in Congregibacter litoralis KT71.
